# Virion - Adenovirus - Athene noctua (little owl)
KEGG pathway anoc03267
Organism: Athene noctua (little owl) (Eukaryotes > Animals > Birds > Strigiformes)
Genes are placed on KEGG's reference pathway by orthology. The organism may not use every step.
Only part of this genome's gene assignments is listed here.
Class: Genetic Information Processing > Information processing in viruses

Genes:
  CXADR (141958969): coxsackievirus and adenovirus receptor [K06788]
